Organism: Rhodotorula toruloides NP11. Proteins placed by automatic annotation (unreviewed entries).

Sub-pathway: D-glyceraldehyde 3-phosphate and glycerone phosphate from D-glucose
Step 1 of 4: hexokinase (EC 2.7.1.1). Genes: RHTO_06072 (M7XUZ4)
  a D-hexose + ATP = a D-hexose 6-phosphate + ADP + H(+) [RHEA:22740]
  D-fructose + ATP = D-fructose 6-phosphate + ADP + H(+) [RHEA:16125]
Step 2 of 4: glucose-6-phosphate isomerase (EC 5.3.1.9). Genes: pgi (RHTO_04058, M7WNZ9)
  alpha-D-glucose 6-phosphate = beta-D-fructose 6-phosphate [RHEA:11816]
Step 3 of 4: 6-phosphofructokinase (EC 2.7.1.11). Genes: RHTO_00494 (M7X6S3)
  beta-D-fructose 6-phosphate + ATP = beta-D-fructose 1,6-bisphosphate + ADP + H(+) [RHEA:16109]
Step 4 of 4: fructose-bisphosphate aldolase (EC 4.1.2.13). Genes: RHTO_03043 (M7X5F4)
  beta-D-fructose 1,6-bisphosphate = D-glyceraldehyde 3-phosphate + dihydroxyacetone phosphate [RHEA:14729]

Sub-pathway: D-glyceraldehyde 3-phosphate from glycerone phosphate
Step 1 of 1: triose-phosphate isomerase (EC 5.3.1.1). Genes: RHTO_01329 (M7WME7)
  D-glyceraldehyde 3-phosphate = dihydroxyacetone phosphate [RHEA:18585]

Sub-pathway: pyruvate from D-glyceraldehyde 3-phosphate
Step 1 of 5: glyceraldehyde-3-phosphate dehydrogenase (NAD(P)(+)) (phosphorylating) (EC 1.2.1.59). Genes: RHTO_01292 (M7WNF8)
  D-glyceraldehyde 3-phosphate + phosphate + NADP(+) = (2R)-3-phospho-glyceroyl phosphate + NADPH + H(+) [RHEA:10296]
Step 1 of 5: glyceraldehyde-3-phosphate dehydrogenase (phosphorylating) (EC 1.2.1.12); glyceraldehyde-3-phosphate dehydrogenase (NAD(P)(+)) (phosphorylating) (EC 1.2.1.59). Genes: RHTO_03746 (M7WI96)
  D-glyceraldehyde 3-phosphate + phosphate + NAD(+) = (2R)-3-phospho-glyceroyl phosphate + NADH + H(+) [RHEA:10300]
Step 3 of 5: phosphoglycerate mutase (2,3-diphosphoglycerate-dependent) (EC 5.4.2.11); phosphoglycerate mutase (2,3-diphosphoglycerate-independent) (EC 5.4.2.12). Genes: RHTO_04793 (M7XL58)
  (2R)-2-phosphoglycerate = (2R)-3-phosphoglycerate [RHEA:15901]
Step 4 of 5: phosphopyruvate hydratase (EC 4.2.1.11). Genes: RHTO_00323 (M7X749)
  (2R)-2-phosphoglycerate = phosphoenolpyruvate + H2O [RHEA:10164]
Step 5 of 5: pyruvate kinase (EC 2.7.1.40). Genes: RHTO_01610 (M7WUI5)
  pyruvate + ATP = phosphoenolpyruvate + ADP + H(+) [RHEA:18157]

Not placed at a step:
Other members. Genes: RHTO_06870 (M7X0J8)

Pathway: glycolysis (carbohydrate degradation) in Rhodotorula toruloides NP11.
